Pathway: Propanoate metabolism - Faecalibacterium wellingii
KEGG pathway fah00640
Organism: Faecalibacterium wellingii (Prokaryotes > Bacteria > Clostridia > Faecalibacterium)
Derived from the reference map by orthology, which does not show that the pathway is active here.
Only part of this genome's gene assignments is listed here.
Class: Metabolism > Carbohydrate metabolism

Reactions:
* Propanoyl-CoA <=> Propenoyl-CoA. Electron-transferring flavoprotein + Propanoyl-CoA <=> Reduced electron-transferring flavoprotein + Propenoyl-CoA (R04432, EC 1.3.8.1). Catalysed by butyryl-CoA dehydrogenase: MTP37_05720.
* Propanoyl-CoA => (S)-Methylmalonyl-CoA. ATP + Propanoyl-CoA + HCO3- <=> ADP + Orthophosphate + (S)-Methylmalonyl-CoA (R01859, EC 6.4.1.3). Catalysed by acetyl-CoA/propionyl-CoA carboxylase carboxyl transferase subunit: MTP37_07395.
* Oxaloacetate + Propanoyl-CoA <=> 2-Methylcitrate. 2-Methylcitrate + CoA <=> Propanoyl-CoA + Oxaloacetate + H2O (R00931, EC 2.3.3.5). Catalysed by 2-methylcitrate synthase: MTP37_02075.
* Propanoyl phosphate <=> Propanoyl-CoA. Propanoyl-CoA + Orthophosphate <=> Propanoyl phosphate + CoA (R00921, EC 2.3.1.8). Catalysed by phosphate acetyltransferase: pta (MTP37_06055).
* 2-Oxobutanoate <=> Propanoyl-CoA. 2-Oxobutanoate + CoA <=> Propanoyl-CoA + Formate (R06987, EC 2.3.1.54). Catalysed by formate C-acetyltransferase: pflB (MTP37_11625).
* Acetyl-CoA => Malonyl-CoA. ATP + Acetyl-CoA + HCO3- <=> ADP + Orthophosphate + Malonyl-CoA (R00742, EC 6.4.1.2). Catalysed by acetyl-CoA carboxylase carboxyl transferase subunit beta: accD (MTP37_09330); acetyl-CoA/propionyl-CoA carboxylase carboxyl transferase subunit: MTP37_07395.
* Propane-1,2-diol <=> (S)-Lactaldehyde. Propane-1,2-diol + NAD+ <=> (S)-Lactaldehyde + NADH + H+ (R02257, EC 1.1.1.77). Catalysed by lactaldehyde reductase: fucO (MTP37_10050).
